Mismatch repair - Hymenobacter sublimis
KEGG pathway hsb03430
Organism: Hymenobacter sublimis (Prokaryotes > Bacteria > Bacteroidota > Hymenobacter)
Derived from the reference map by orthology, which does not show that the pathway is active here.
Only part of this genome's gene assignments is listed here.
Class: Genetic Information Processing > Replication and repair

Genes:
* ligA (MWH26_07750): NAD-dependent DNA ligase LigA [K01972; EC 6.5.1.2]
* dnaE (MWH26_13775): DNA polymerase III subunit alpha [K02337; EC 2.7.7.7]
* dnaN (MWH26_06045): DNA polymerase III subunit beta [K02338; EC 2.7.7.7]
* holA (MWH26_08295): DNA polymerase III subunit delta [K02340; EC 2.7.7.7]
* MWH26_14180: DNA polymerase III subunit delta [K02341; EC 2.7.7.7]
* MWH26_00040: hypothetical protein [K02342; EC 2.7.7.7]
* MWH26_08075: GIY-YIG nuclease family protein [K02342; EC 2.7.7.7]
* MWH26_10960: 3'-5' exonuclease [K02342; EC 2.7.7.7]
* MWH26_19685: DNA polymerase III [K02342; EC 2.7.7.7]
* dnaX (MWH26_01825): DNA polymerase III subunit gamma/tau [K02343; EC 2.7.7.7]
* MWH26_00770: single-stranded DNA-binding protein [K03111]
* mutS (MWH26_15820): DNA mismatch repair protein MutS [K03555]
* mutL (MWH26_02955): DNA mismatch repair protein MutL [K03572]
* xseA (MWH26_03360): exodeoxyribonuclease VII large subunit [K03601; EC 3.1.11.6]
* xseB (MWH26_03355): exodeoxyribonuclease VII small subunit [K03602; EC 3.1.11.6]
* MWH26_03875: AAA family ATPase [K03657; EC 5.6.2.4]
* MWH26_06790: UvrD-helicase domain-containing protein [K03657; EC 5.6.2.4]
* recJ (MWH26_18210): single-stranded-DNA-specific exonuclease [K07462; EC 3.1.-.-]
